A KEGG organism pathway
Organism: Phenylobacterium montanum (Prokaryotes > Bacteria > Alphaproteobacteria > Phenylobacterium)
Genes are placed on KEGG's reference pathway by orthology. The organism may not use every step.

## Genes
* recJ (KCG34_03450): single-stranded-DNA-specific exonuclease RecJ [K07462; EC 3.1.-.-]
* ssb (KCG34_24280): single-stranded DNA-binding protein [K03111]
* KCG34_25645: single-stranded DNA-binding protein [K03111]
* KCG34_25690: single-stranded DNA-binding protein [K03111]
* recF (KCG34_14450): DNA replication/repair protein RecF [K03629]
* recO (KCG34_03785): DNA repair protein RecO [K03584]
* recR (KCG34_14850): recombination protein RecR [K06187]
* recA (KCG34_22505): recombinase RecA [K03553]
* polA (KCG34_18145): DNA polymerase I [K02335; EC 2.7.7.7]
* ruvA (KCG34_19065): Holliday junction branch migration protein RuvA [K03550]
* ruvB (KCG34_19060): Holliday junction branch migration DNA helicase RuvB [K03551; EC 5.6.2.4]
* ruvC (KCG34_19070): crossover junction endodeoxyribonuclease RuvC [K01159; EC 3.1.21.10]
* recG (KCG34_03340): ATP-dependent DNA helicase RecG [K03655; EC 5.6.2.4]
* dnaE (KCG34_01965): DNA polymerase III subunit alpha [K02337; EC 2.7.7.7]
* KCG34_14445: DNA polymerase III subunit beta [K02338; EC 2.7.7.7]
* KCG34_14840: DNA polymerase III subunit gamma/tau [K02343; EC 2.7.7.7]
* KCG34_16340: DNA polymerase III subunit delta [K02340; EC 2.7.7.7]
* KCG34_03195: DNA polymerase III subunit delta' [K02341; EC 2.7.7.7]
* KCG34_10855: 3'-5' exonuclease [K02342; EC 2.7.7.7]
* dnaQ (KCG34_16430): DNA polymerase III subunit epsilon [K02342; EC 2.7.7.7]
* KCG34_25380: 3'-5' exonuclease [K02342; EC 2.7.7.7]
* KCG34_03645: DNA polymerase III subunit chi [K02339; EC 2.7.7.7]
* KCG34_17255: primosomal protein N' [K04066; EC 5.6.2.4]

The pathway described above: Homologous recombination - Phenylobacterium montanum
KEGG pathway caul03440
Class: Genetic Information Processing > Replication and repair
